# Vitamin B6 metabolism - Terriglobus albidus
KEGG pathway talb00750
Organism: Terriglobus albidus (Prokaryotes > Bacteria > Acidobacteriota > Terriglobus)
Derived from the reference map by orthology, which does not show that the pathway is active here.
Class: Metabolism > Metabolism of cofactors and vitamins

[Reactions]
D-Ribose 5-phosphate + D-Glyceraldehyde 3-phosphate + L-Glutamine => Pyridoxal phosphate. D-Ribose 5-phosphate + D-Glyceraldehyde 3-phosphate + L-Glutamine <=> Pyridoxal phosphate + L-Glutamate + 3 H2O + Orthophosphate (R10089, EC 4.3.3.6). Catalysed by pyridoxal 5'-phosphate synthase pdxS subunit: pdxS (FTW19_15215); pyridoxal 5'-phosphate synthase pdxT subunit: pdxT (FTW19_15220).
O-Phospho-4-hydroxy-L-threonine => 4-Hydroxy-L-threonine. O-Phospho-4-hydroxy-L-threonine + H2O <=> 4-Hydroxy-L-threonine + Orthophosphate (R05086, EC 4.2.3.1). Catalysed by threonine synthase: FTW19_11170, FTW19_12565, thrC (FTW19_16485).
Pyridoxine <=> Pyridoxal. Pyridoxine + NADP+ <=> Pyridoxal + NADPH + H+ (R01708, EC 1.1.1.65). Catalysed by pyridoxine 4-dehydrogenase: FTW19_08645, FTW19_14420.

[Modules complete in this genome]
Pyridoxal phosphate biosynthesis, R5P + glyceraldehyde-3P + glutamine => pyridoxal-P (M00916)
